Klebsiella pneumoniae subsp. ozaenae AR_0096
============================================

Carbohydrate-active enzymes of this genome, by CAZy family (locus or protein name [GenBank protein]).
Taxonomy ID: 574
Lineage: cellular organisms; Bacteria; Pseudomonadati; Pseudomonadota; Gammaproteobacteria; Enterobacterales; Enterobacteriaceae; Klebsiella; Klebsiella pneumoniae complex; Klebsiella pneumoniae
Glycoside Hydrolases (GH) in 73 proteins; GlycosylTransferases (GT) in 41 proteins; Polysaccharide Lyases (PL) in 1 proteins; Carbohydrate Esterases (CE) in 4 proteins; Carbohydrate-Binding Modules (CBM) in 13 proteins

GH1 (8): AM475_24900 [AVO97843.1]; AM475_05470 [AVO94307.1]; AM475_03960 [AVO94038.1]; AM475_06855 [AVO94564.1]; AM475_02380 [AVO93752.1]; AM475_06440 [AVO94487.1]; AM475_18685 [AVO96692.1]; AM475_05380 [AVO94290.1]
GH2 (2): AM475_23000 (LacZ) [AVO97488.1]; AM475_25900 (LacZ) [AVO98225.1]
GH3 (2): AM475_19980 [AVO96925.1]; AM475_02345 [AVO93745.1]
GH4 (7): AM475_20940 [AVO97104.1]; AM475_13775 [AVO98088.1]; AM475_10885 [AVO95313.1]; AM475_21420 [AVO97196.1]; AM475_10505 [AVO95242.1]; AM475_23420 [AVO97566.1]; AM475_13085 [AVO95697.1]
GH5+CBM35 (1): AM475_05475 [AVO94308.1]
GH8 (2): AM475_09815 [AVO95116.1]; AM475_09775 [AVO95109.1]
GH13 (4): AM475_13785 (TreC) [AVO95830.1]; AM475_10085 [AVO95164.1]; AM475_24245 [AVO97718.1]; AM475_01565 [AVO93612.1]
GH18 (1): AM475_20765 [AVO97070.1]
GH19 (3): AM475_03330 [AVO93929.1]; AM475_04030 [AVO94051.1]; AM475_26185 [AVO98274.1]
GH23 (5): AM475_04545 [AVO94147.1]; AM475_12765 [AVO95638.1]; AM475_07195 [AVO94631.1]; AM475_14965 [AVO98101.1]; AM475_00935 [AVO93499.1]
GH23+CBM50+CBM50 (1): AM475_16170 [AVO96251.1]
GH24 (1): AM475_20320 [AVO98154.1]
GH31 (2): AM475_18710 [AVO96697.1]; AM475_10515 [AVO95244.1]
GH32 (1): AM475_06500 [AVO98038.1]
GH33 (1): AM475_23115 [AVO97509.1]
GH36 (1): AM475_11480 [AVO95419.1]
GH37 (2): AM475_00925 (TreA) [AVO93497.1]; AM475_09705 (TreF) [AVO95096.1]
GH39 (1): AM475_02010 [AVO93688.1]
GH42 (2): AM475_13585 [AVO95791.1]; AM475_17310 [AVO96456.1]
GH43 (1): AM475_15585 [AVO96150.1]
GH43+CBM91 (2): AM475_14270 [AVO95914.1]; AM475_07315 [AVO94650.1]
GH51 (1): AM475_29325 [AVO98838.1]
GH53 (1): AM475_17305 [AVO96455.1]
GH77 (1): AM475_09270 [AVO95012.1]
GH78 (1): AM475_24510 [AVO97768.1]
GH91 (1): AM475_11500 [AVO95423.1]
GH102 (1): AM475_06075 [AVO94418.1]
GH103 (1): AM475_05295 [AVO94273.1]
GH105 (1): AM475_01395 [AVO93584.1]
GH108 (1): AM475_22410 [AVO97379.1]
GH186 (2): AM475_19760 (MdoG) [AVO96884.1]; AM475_24810 (MdoD) [AVO97825.1]
GHnc (8): AM475_10075 [AVO95162.1]; AM475_27215 [AVO98449.1]; AM475_26605 [AVO98340.1]; AM475_29080 [AVO98799.1]; AM475_23775 [AVO97634.1]; AM475_21560 (fragment) [AVO97220.1]; AM475_21565 (fragment) [AVO97221.1]; AM475_19935 [AVO96916.1]
GT2 (7): AM475_10280 [AVO95201.1]; AM475_09785 (BcsA) [AVO95110.1]; AM475_10290 [AVO95203.1]; AM475_10215 [AVO95190.1]; AM475_09585 [AVO95074.1]; AM475_19765 [AVO96885.1]; AM475_09835 (BcsA) [AVO95120.1]
GT4 (9): AM475_10275 [AVO95200.1]; AM475_02030 [AVO93691.1]; AM475_02035 [AVO93692.1]; AM475_01920 [AVO93673.1]; AM475_02020 [AVO93690.1]; AM475_01915 [AVO93672.1]; AM475_02015 [AVO93689.1]; AM475_10270 [AVO95199.1]; AM475_01995 [AVO93685.1]
GT4+GT4 (1): AM475_01925 [AVO93674.1]
GT5 (1): AM475_09325 [AVO95023.1]
GT9 (5): AM475_10240 [AVO95195.1]; AM475_10235 [AVO95194.1]; AM475_20665 [AVO97050.1]; AM475_10265 (RfaQ) [AVO95198.1]; AM475_10255 (fragment) [AVO98064.1]
GT19 (1): AM475_16010 [AVO96230.1]
GT20 (1): AM475_01410 [AVO93587.1]
GT26 (1): AM475_11985 [AVO95509.1]
GT28 (1): AM475_15485 (MurG) [AVO96130.1]
GT30 (1): AM475_10285 [AVO95202.1]
GT35 (2): AM475_09275 [AVO95013.1]; AM475_09320 [AVO95022.1]
GT51 (4): AM475_04375 [AVO94114.1]; AM475_15850 (MrcB) [AVO96200.1]; AM475_08355 [AVO94846.1]; AM475_09175 [AVO94994.1]
GT56 (1): AM475_11975 [AVO95507.1]
GT73 (1): AM475_10245 [AVO95196.1]
GT83 (1): AM475_09570 [AVO95071.1]
GT119 (2): AM475_15480 [AVO96129.1]; AM475_17735 [AVO96533.1]
GT120 (1): AM475_11980 [AVO95508.1]
GT121 (1): AM475_10250 [AVO98063.1]
PL22 (1): AM475_06525 [AVO94503.1]
CE4 (1): AM475_23985 (PuuE) [AVO97669.1]
CE8 (1): AM475_18375 [AVO96633.1]
CE9 (1): AM475_17905 [AVO96557.1]
CE11 (1): AM475_15515 (LpxC) [AVO96136.1]
CBM34+GH13 (1): AM475_16820 [AVO96364.1]
CBM41+CBM48+GH13 (1): AM475_15830 [AVO96197.1]
CBM48+GH13 (2): AM475_09340 [AVO95026.1]; AM475_09335 [AVO95025.1]
CBM50 (4): AM475_06780 [AVO94549.1]; AM475_05660 [AVO94343.1]; AM475_01305 [AVO93566.1]; AM475_23630 [AVO97606.1]